Organism: Chara braunii
Source: MapMan bin assignment (PLAZA 5.0)

Genes assigned to this bin (1):
- CBR_g34727

MapMan bin: Redox homeostasis > ascorbate-based redox regulation > ascorbate metabolism > L-galactose biosynthesis pathway > L-galactose dehydrogenase (GalDH)
Identifier: 10.5.6.1.7
Parent bin: Redox homeostasis > ascorbate-based redox regulation > ascorbate metabolism > L-galactose biosynthesis pathway
